Pathway: Flagellar assembly - Niallia circulans
KEGG pathway bcir02040
Organism: Niallia circulans (Prokaryotes > Bacteria > Bacilli > Niallia)
The steps and any description are KEGG's general ones. This genome's genes are matched to them by orthology.
Class: Cellular Processes > Cell motility

[Genes]
C2I06_03470: flagellar hook-basal body complex protein FliE [K02408]
C2I06_03475: flagellar M-ring protein FliF [K02409]
C2I06_03480: flagellar motor switch protein FliG [K02410]
fliH (C2I06_03485): flagellar assembly protein FliH [K02411]
fliI (C2I06_03490): flagellar protein export ATPase FliI [K02412; EC 7.4.2.8]
fliJ (C2I06_03495): flagellar export protein FliJ [K02413]
C2I06_03530: flagellar basal body-associated protein FliL [K02415]
C2I06_03535: flagellar motor switch protein FliM [K02416]
C2I06_03540: flagellar motor switch phosphatase FliY [K02417]
C2I06_03550: flagellar biosynthesis protein FliZ [K02418]
fliQ (C2I06_03560): flagellar biosynthetic protein FliQ [K02420]
flhA (C2I06_03575): flagellar biosynthesis protein FlhA [K02400]
flhB (C2I06_03570): flagellar biosynthesis protein FlhB [K02401]
C2I06_03460: flagellar basal body rod protein FlgB [K02387]
flgC (C2I06_03465): flagellar basal body rod protein FlgC [K02388]
C2I06_03510: flagellar hook assembly protein FlgD [K02389]
flgG (C2I06_03520): flagellar basal body rod protein FlgG [K02390]
C2I06_16675: flagellar hook-basal body protein [K02391]
C2I06_16670: flagellar biosynthesis protein FlgG [K02392]
C2I06_14005: flagellar hook-associated protein FlgK [K02396]
flgL (C2I06_14000): flagellar hook-associated protein 3 [K02397]
C2I06_13985: flagellin [K02406]
C2I06_14025: flagellin [K02406]
C2I06_13900: flagellar hook protein FliD [K02407]
C2I06_13895: flagella export chaperone FliS [K02422]
fliS (C2I06_14030): flagellar export chaperone FliS [K02422]
C2I06_13890: hypothetical protein [K02423]
C2I06_22320: flagellar motor stator protein MotA [K02556]
C2I06_22325: flagellar motor protein MotB [K02557]
flgM (C2I06_14015): flagellar biosynthesis anti-sigma factor FlgM [K02398]
C2I06_12860: amino acid ABC transporter substrate-binding protein [K02424]
C2I06_09915: RNA polymerase sigma factor RpoD [K03086]
rpoN (C2I06_12910): RNA polymerase sigma-54 factor [K03092]
C2I06_03615: FliA/WhiG family RNA polymerase sigma factor [K02405]
